Nitrate reduction (assimilation) in Massilia polaris

Class: Nitrogen metabolism. Proteins placed by automatic annotation (unreviewed entries).

Other members. Genes: nirB (HHL21_02305, A0A848HFB8)
